L-arginine biosynthesis in Oribacterium sinus F0268

Class: Amino-acid biosynthesis. Proteins placed by automatic annotation (unreviewed entries).

Sub-pathway: L-arginine from L-ornithine and carbamoyl phosphate
Step 2 of 3: argininosuccinate synthase (EC 6.3.4.5). Genes: argG (HMPREF6123_2433, C2L114)
  L-citrulline + L-aspartate + ATP = 2-(N(omega)-L-arginino)succinate + AMP + diphosphate + H(+) [RHEA:10932]

Not placed at a step:
Other members. Genes: argR (HMPREF6123_1858, C2KZD9), argH (HMPREF6123_2434, C2L115)
